Thiamine metabolism in Nanoarchaeum equitans (strain Kin4-M)
Subsystem of Path2Models BMID000000141716, a genome-scale metabolic model of Nanoarchaeum equitans (strain Kin4-M). It holds 1 reaction and 1 gene.
The model assigns no subsystems; reactions are grouped by the KEGG pathway of their KEGG reaction, so a group may be only a fragment of its pathway. Arrows are two-way because the pipeline did not curate directions.

1. R07461 (MNXR17315_i)
   [Enzyme]-S-sulfanylcysteine + C15813 <=> C15814  (intracellular)
   Genes: NEQ423